Glycine cleavage in Salipiger abyssi JLT2014

Genome GCF_001975705.1 (Alphaproteobacteria); 5 of 5 orthologous groups present.

- GcvP1, Glycine cleavage system protein P (pyridoxal-binding), N-terminal domain (COG0403; EC 1.4.4.2): Ga0080574_RS11290 (WP_076698900.1, 949 aa)
- GcvP2, Glycine cleavage system protein P (pyridoxal-binding), C-terminal domain (COG1003; EC 1.4.4.2): Ga0080574_RS11290 (WP_076698900.1, 949 aa)
- GcvT, Glycine cleavage system protein T (aminomethyltransferase) (COG0404; EC 2.1.2.10): Ga0080574_RS01940 (WP_076694763.1, 853 aa), Ga0080574_RS01980 (WP_076694777.1, 996 aa), Ga0080574_RS02050 (WP_076694809.1, 816 aa), Ga0080574_RS02135 (WP_076694840.1, 788 aa), Ga0080574_RS02150 (WP_076694848.1, 807 aa), Ga0080574_RS05780 (WP_076695988.1, 788 aa), Ga0080574_RS11300 (WP_076698906.1, 372 aa), Ga0080574_RS12735 (WP_076699683.1, 980 aa), Ga0080574_RS24065 (WP_076705603.1, 1011 aa)
- GcvH, Glycine cleavage system protein H (lipoate-binding) (COG0509): Ga0080574_RS11295 (WP_076698903.1, 119 aa)
- Lpd, Dihydrolipoyl dehydrogenase (COG1249; EC 1.8.1.4): Ga0080574_RS03440 (WP_076695217.1, 483 aa), Ga0080574_RS03445 (WP_050672455.1, 449 aa), Ga0080574_RS04300 (WP_076695468.1, 464 aa), Ga0080574_RS05255 (WP_076695791.1, 464 aa), Ga0080574_RS12195 (WP_076699405.1, 466 aa), Ga0080574_RS15325 (WP_076701309.1, 472 aa), Ga0080574_RS15850 (WP_076701722.1, 462 aa), Ga0080574_RS23660 (WP_076705428.1, 485 aa)
